Organism: Streptomyces stelliscabiei. Proteins placed by automatic annotation (unreviewed entries).

Sub-pathway: AMP from IMP
Step 1 of 2: adenylosuccinate synthase (EC 6.3.4.4). Genes: purA (H4687_005023, A0A8I0TSN2)
  IMP + L-aspartate + GTP = N(6)-(1,2-dicarboxyethyl)-AMP + GDP + phosphate + 2 H(+) [RHEA:15753]
Step 2 of 2: adenylosuccinate lyase (EC 4.3.2.2). Genes: H4687_001548 (A0A8I0P121)
  N(6)-(1,2-dicarboxyethyl)-AMP = fumarate + AMP [RHEA:16853]
  (2S)-2-[5-amino-1-(5-phospho-beta-D-ribosyl)imidazole-4-carboxamido]succinate = 5-amino-1-(5-phospho-beta-D-ribosyl)imidazole-4-carboxamide + fumarate [RHEA:23920]

Pathway: AMP biosynthesis via de novo pathway (purine metabolism) in Streptomyces stelliscabiei.
